# Chromatin organisation > post-translational histone modification > histone deacetylation > HD1 histone deacetylase family > class-I histone deacetylase activities > SNL-HDA19 histone deacetylase complex > key scaffold component SNL

Organism: Avicennia marina
Source: MapMan bin assignment (PLAZA 5.0)

Genes assigned to this bin (4):
MSTRG.13390, MSTRG.23972, MSTRG.3203, MSTRG.7851

Identifier: 12.3.2.1.1.2.2
Parent bin: Chromatin organisation > post-translational histone modification > histone deacetylation > HD1 histone deacetylase family > class-I histone deacetylase activities > SNL-HDA19 histone deacetylase complex
